Organism: Pyramidobacter piscolens CE91-St28, genome GCF_022846135.1 (Synergistota); 11 of 18 orthologous groups of one pathway present.

- Pgi, Glucose-6-phosphate isomerase (COG0166; EC 5.3.1.9): MWL86_RS09160 (WP_244388479.1, 445 aa)
- PfkA, 6-phosphofructokinase, ATP- or PPi-dependent (COG0205; EC 2.7.1.11;EC 2.7.1.90): MWL86_RS08170 (WP_244388364.1, 320 aa)
- RbsK, 6-phosphofructokinase, ribokinase family (COG0524; EC 2.7.1.11): MWL86_RS10400 (WP_009164189.1, 318 aa)
- Fba, Fructose bisphosphate aldolase, class II (COG0191; EC 4.1.2.13): MWL86_RS06350 (WP_009165867.1, 420 aa)
- FbaB, Fructose bisphosphate aldolase, class IA (COG1830; EC 4.1.2.13): MWL86_RS05045 (WP_009164613.1, 240 aa), MWL86_RS12875 (WP_009164612.1, 40 aa)
- TpiA, Triosephosphate isomerase (COG0149; EC 5.3.1.1): MWL86_RS08005 (WP_279612149.1, 247 aa)
- GapA, Glyceraldehyde-3-phosphate dehydrogenase (COG0057; EC 1.2.1.12): MWL86_RS05365 (WP_009165333.1, 340 aa)
- Pgk, 3-phosphoglycerate kinase (COG0126; EC 2.7.2.3): MWL86_RS05370 (WP_244389406.1, 397 aa)
- GpmA, Phosphoglycerate mutase, BPG-dependent (COG0588; EC 5.4.2.11): MWL86_RS00815 (WP_244388903.1, 288 aa), MWL86_RS07935 (WP_279612201.1, 250 aa)
- Eno, Enolase (COG0148; EC 4.2.1.11): MWL86_RS02760 (WP_244389132.1, 426 aa)
- PykF, Pyruvate kinase (COG0469; EC 2.7.1.40): MWL86_RS09555 (WP_244388530.1, 589 aa)
Not found in this genome: Glk (COG0837), Hxk (COG5026), OxdD (COG2140), Pfk2 (COG4809), Fba1 (COG3588), GpmI (COG0696), ApgM (COG3635)

Pathway or system: Glycolysis.
